Protoporphyrin-IX biosynthesis in Actinomadura luteofluorescens

Class: Porphyrin-containing compound metabolism. Proteins placed by automatic annotation (unreviewed entries).

Sub-pathway: 5-aminolevulinate from L-glutamyl-tRNA(Glu)
Step 1 of 2: glutamyl-tRNA reductase (EC 1.2.1.70). Genes: hemA (BJY14_004967, A0A7Y9JJ32)
  (S)-4-amino-5-oxopentanoate + tRNA(Glu) + NADP(+) = L-glutamyl-tRNA(Glu) + NADPH + H(+) [RHEA:12344]
Step 2 of 2: glutamate-1-semialdehyde 2,1-aminomutase (EC 5.4.3.8). Genes: hemL (BJY14_004973, A0A7Y9EJK7)
  (S)-4-amino-5-oxopentanoate = 5-aminolevulinate [RHEA:14265]

Sub-pathway: coproporphyrinogen-III from 5-aminolevulinate
Step 1 of 4: porphobilinogen synthase (EC 4.2.1.24). Genes: BJY14_004970 (A0A7Y9EJV8)
  2 5-aminolevulinate = porphobilinogen + 2 H2O + H(+) [RHEA:24064]
Step 4 of 4: uroporphyrinogen decarboxylase (EC 4.1.1.37). Genes: hemE (BJY14_007001, A0A7Y9ENH5)
  uroporphyrinogen III + 4 H(+) = coproporphyrinogen III + 4 CO2 [RHEA:19865]
